One subsystem of Path2Models BMID000000140260, a genome-scale metabolic model of Novosphingobium sp. PP1Y: 19 reactions and 62 genes.
The model assigns no subsystems; reactions are grouped by the KEGG pathway of their KEGG reaction, so a group may be only a fragment of its pathway. Arrows are two-way because the pipeline did not curate directions.

reaction | equation | compartment | EC | gene rule | PMID
Succinate-semialdehyde:NADP+ oxidoreductase | 2 H(+) + succinate(2-) + NADPH ⇌ 4-oxobutanoate + H2O + NADP(+) | intracellular | 1.2.1.16, 1.2.1.79 | PP1Y_AT11795 or PP1Y_AT15518 or PP1Y_AT31768 or PP1Y_Mpl4119 or MetaCyc_GJD2_3873_MONOMER or MetaCyc_GJD2_415_MONOMER or MetaCyc_GJD2_1135_MONOMER or MetaCyc_GJD2_1480_MONOMER or MetaCyc_GJD2_3015_MONOMER | -
Succinate-semialdehyde:NAD+ oxidoreductase | 2 H(+) + NADH(2-) + succinate(2-) ⇌ 4-oxobutanoate + H2O + NAD(+) | intracellular | 1.2.1.16, 1.2.1.24 | PP1Y_AT11795 or PP1Y_AT15518 or PP1Y_AT31768 or PP1Y_Mpl4119 | -
3,4-dihydroxyphenylethyleneglycol:NAD+ oxidoreductase | 3,4-dihydroxyphenylethyleneglycol + NAD(+) ⇌ H(+) + NADH(2-) + 3,4-dihydroxymandelaldehyde | intracellular | 1.1.1.1 | PP1Y_AT22926 or PP1Y_AT34984 or PP1Y_AT9397 or MetaCyc_GJD2_3662_MONOMER or MetaCyc_GJD2_3800_MONOMER or MetaCyc_GJD2_3966_MONOMER or MetaCyc_GJD2_5_MONOMER or MetaCyc_GJD2_33_MONOMER or MetaCyc_GJD2_424_MONOMER or MetaCyc_GJD2_1112_MONOMER or MetaCyc_GJD2_1265_MONOMER or MetaCyc_GJD2_1267_MONOMER or MetaCyc_GJD2_1272_MONOMER or MetaCyc_GJD2_1275_MONOMER or MetaCyc_GJD2_1655_MONOMER or MetaCyc_GJD2_2182_MONOMER or MetaCyc_GJD2_3304_MONOMER | -
3,4-Dihydroxymandelaldehyde:NAD+ oxidoreductase | H(+) + H(+) + NADH(2-) + 3,4-dihydroxymandelate ⇌ 3,4-dihydroxymandelaldehyde + H2O + NAD(+) | intracellular | 1.2.1.3, 1.2.1.5 | MetaCyc_GJD2_3883_MONOMER or MetaCyc_GJD2_563_MONOMER or MetaCyc_GJD2_1126_MONOMER | -
4-Hydroxyphenylethanol:NAD+ oxidoreductase | H(+) + NADH(2-) + (4-hydroxyphenyl)acetaldehyde ⇌ 2-(4-hydroxyphenyl)ethanol + NAD(+) | intracellular | 1.1.1.1, 1.1.1.90 | PP1Y_AT16008 or PP1Y_AT31084 or PP1Y_AT5252 or MetaCyc_GJD2_3662_MONOMER or MetaCyc_GJD2_3800_MONOMER or MetaCyc_GJD2_3966_MONOMER or MetaCyc_GJD2_5_MONOMER or MetaCyc_GJD2_33_MONOMER or MetaCyc_GJD2_424_MONOMER or MetaCyc_GJD2_1112_MONOMER or MetaCyc_GJD2_1265_MONOMER or MetaCyc_GJD2_1267_MONOMER or MetaCyc_GJD2_1272_MONOMER or MetaCyc_GJD2_1275_MONOMER or MetaCyc_GJD2_1655_MONOMER or MetaCyc_GJD2_2182_MONOMER or MetaCyc_GJD2_3304_MONOMER | -
3,4-Dihydroxyphenylacetaldehyde:NAD+ oxidoreductase | 2 H(+) + NADH(2-) + (3,4-dihydroxyphenyl)acetate ⇌ 3,4-dihydroxyphenylacetaldehyde + H2O + NAD(+) | intracellular | 1.2.1.29, 1.2.1.3, 1.2.1.5 | MetaCyc_GJD2_3883_MONOMER or MetaCyc_GJD2_563_MONOMER or MetaCyc_GJD2_1126_MONOMER | -
3-Methoxy-4-hydroxyphenylglycolaldehyde:NAD+ oxidoreductase | 2 H(+) + NADH(2-) + vanillylmandelate ⇌ 3-methoxy-4-hydroxyphenylglycolaldehyde + H2O + NAD(+) | intracellular | 1.2.1.3, 1.2.1.5 | MetaCyc_GJD2_3883_MONOMER or MetaCyc_GJD2_563_MONOMER or MetaCyc_GJD2_1126_MONOMER | -
4-hydroxy-2-oxo-heptandioate succinate semialdehyde-lyase (pyruvate-forming) | 4-oxobutanoate + pyruvate ⇌ 4-hydroxy-2-ketopimelate | intracellular | 4.1.2.-, 4.1.2.n4 | PP1Y_AT15419 or MetaCyc_GJD2_1469_MONOMER | -
R04895 | 2-oxohept-3-enedioate + H2O ⇌ 4-hydroxy-2-ketopimelate | intracellular | 4.2.1.- | PP1Y_AT15426 or PP1Y_AT31855 or MetaCyc_GJD2_1470_MONOMER or MetaCyc_GJD2_3025_MONOMER or MetaCyc_GJD2_3095_MONOMER | -
R04131 | H2O + 2-Oxohept-3-enedioate ⇌ 4-hydroxy-2-ketopimelate | intracellular | 4.2.1.- | PP1Y_AT15426 or PP1Y_AT31855 | -
Gentisate:oxygen 1,2-oxidoreductase (decyclizing) | H(+) + 3-maleylpyruvate ⇌ dioxygen + 2,5-dihydroxybenzoate | intracellular | 1.13.11.4 | PP1Y_AT1622 or MetaCyc_GJD2_157_MONOMER | -
4-Hydroxyphenylpyruvate:oxygen oxidoreductase (hydroxylating,decarboxylating) | CO(2) + homogentisate ⇌ 3-(4-hydroxyphenyl)pyruvate + dioxygen | intracellular | 1.13.11.27 | PP1Y_AT12402 or PP1Y_AT6807 or MetaCyc_GJD2_656_MONOMER or MetaCyc_GJD2_1194_MONOMER | -
L-tyrosine:2-oxoglutarate aminotransferase | 2-oxoglutarate + L-tyrosine zwitterion ⇌ 3-(4-hydroxyphenyl)pyruvate + L-glutamate | intracellular | 2.6.1.1, 2.6.1.5, 2.6.1.57, 2.6.1.9 | PP1Y_AT35386 or PP1Y_AT5921 or PP1Y_AT12012 | -
L-Tyrosine:oxygen oxidoreductase (deaminating) | H(+) + H2O + dioxygen + L-tyrosine zwitterion ⇌ H(+) + NH4(+) + 3-(4-hydroxyphenyl)pyruvate + hydrogen peroxide | intracellular | 1.4.3.2 | PP1Y_AT12012 or PP1Y_AT35386 or PP1Y_AT5921 | -
L-tyrosine:pyruvate aminotransferase | pyruvate + L-tyrosine zwitterion ⇌ 3-(4-hydroxyphenyl)pyruvate + L-alanine zwitterion | intracellular | 2.6.1.58 | PP1Y_AT12012 or PP1Y_AT35386 or PP1Y_AT5921 | -
Homogentisate:oxygen 1,2-oxidoreductase (decyclizing) | H(+) + 4-maleylacetoacetate ⇌ homogentisate + dioxygen | intracellular | 1.13.11.5 | - | -
3-fumarylpyruvate fumarylhydrolase | H2O + 3-fumarylpyruvate ⇌ H(+) + pyruvate + fumarate(2-) | intracellular | 3.7.1.-, 3.7.1.20, 3.7.1.5 | PP1Y_AT1633 | -
4-fumarylacetoacetate fumarylhydrolase | H2O + 4-fumarylacetoacetate(2-) ⇌ H(+) + acetoacetate + fumarate(2-) | intracellular | 3.7.1.2 | PP1Y_AT17927 or PP1Y_AT33074 or PP1Y_Mpl4302 or PP1Y_Mpl4607 or MetaCyc_GJD2_3619_MONOMER or MetaCyc_GJD2_3888_MONOMER or MetaCyc_GJD2_3912_MONOMER or MetaCyc_GJD2_4381_MONOMER or MetaCyc_GJD2_158_MONOMER or MetaCyc_GJD2_1207_MONOMER or MetaCyc_GJD2_1726_MONOMER or MetaCyc_GJD2_3124_MONOMER | -
4-Maleylacetoacetate cis-trans-isomerase | 4-maleylacetoacetate ⇌ 4-fumarylacetoacetate(2-) | intracellular | 5.2.1.2 | MetaCyc_GJD2_159_MONOMER | -

Subsystem: Tyrosine metabolism